MapMan bin: Cytoskeleton organisation > microtubular network > Kinesin microtubule-based motor protein activities > motor protein (Kinesin-6)
Species: Actinidia chinensis
Database: MapMan bin assignment (PLAZA 5.0)
Identifier: 20.1.3.5
Parent bin: Cytoskeleton organisation > microtubular network > Kinesin microtubule-based motor protein activities

Genes assigned to this bin (1):
- Actinidia37937
